Organism: Eutrema salsugineum
Source: PlantRegMap
Method: promoter motif matches that lie in conserved elements or pass the FunTFBS conservation filter

Targets with a functional binding site (FunTFBS) (45):
Thhalv10000461m.g, Thhalv10001098m.g, Thhalv10001404m.g, Thhalv10001781m.g, Thhalv10002486m.g, Thhalv10002599m.g, Thhalv10004400m.g, Thhalv10004748m.g, Thhalv10006148m.g, Thhalv10006183m.g, Thhalv10007237m.g, Thhalv10007399m.g, Thhalv10008073m.g, Thhalv10008444m.g, Thhalv10008549m.g, Thhalv10008582m.g, Thhalv10010153m.g, Thhalv10010295m.g, Thhalv10011143m.g, Thhalv10011840m.g, Thhalv10011857m.g, Thhalv10012912m.g, Thhalv10014885m.g, Thhalv10015448m.g, Thhalv10015815m.g,
Thhalv10015850m.g, Thhalv10016314m.g, Thhalv10016774m.g, Thhalv10016870m.g, Thhalv10017841m.g, Thhalv10018267m.g, Thhalv10018281m.g, Thhalv10018408m.g, Thhalv10018478m.g, Thhalv10019463m.g, Thhalv10020867m.g, Thhalv10021085m.g, Thhalv10021092m.g, Thhalv10021948m.g, Thhalv10022017m.g, Thhalv10023988m.g, Thhalv10024136m.g, Thhalv10025204m.g, Thhalv10026166m.g, Thhalv10029168m.g

Targets with a motif in a conserved element (425):
Thhalv10019447m.g Thhalv10009953m.g Thhalv10026620m.g Thhalv10011357m.g Thhalv10018502m.g Thhalv10016545m.g Thhalv10025425m.g Thhalv10003405m.g Thhalv10006747m.g Thhalv10025875m.g Thhalv10013547m.g Thhalv10017364m.g Thhalv10004053m.g Thhalv10021524m.g Thhalv10023327m.g Thhalv10008341m.g Thhalv10015909m.g Thhalv10027262m.g Thhalv10007893m.g Thhalv10011274m.g Thhalv10029174m.g Thhalv10001037m.g Thhalv10025686m.g Thhalv10024407m.g Thhalv10008443m.g
Thhalv10010059m.g Thhalv10024554m.g Thhalv10022703m.g Thhalv10021473m.g Thhalv10015608m.g Thhalv10019197m.g Thhalv10025838m.g Thhalv10002734m.g Thhalv10000183m.g Thhalv10005288m.g Thhalv10008402m.g Thhalv10002400m.g Thhalv10020403m.g Thhalv10013530m.g Thhalv10027994m.g Thhalv10012576m.g Thhalv10012683m.g Thhalv10015040m.g Thhalv10016112m.g Thhalv10018913m.g Thhalv10004640m.g Thhalv10016538m.g Thhalv10001951m.g Thhalv10011163m.g Thhalv10008334m.g
Thhalv10009894m.g Thhalv10006473m.g Thhalv10008262m.g Thhalv10018376m.g Thhalv10021683m.g Thhalv10005220m.g Thhalv10023623m.g Thhalv10013334m.g Thhalv10008800m.g Thhalv10023654m.g Thhalv10022800m.g Thhalv10026132m.g Thhalv10000568m.g Thhalv10018535m.g Thhalv10005500m.g Thhalv10023606m.g Thhalv10020993m.g Thhalv10009929m.g Thhalv10004831m.g Thhalv10029138m.g Thhalv10021627m.g Thhalv10019478m.g Thhalv10022278m.g Thhalv10024885m.g Thhalv10017867m.g
Thhalv10000520m.g Thhalv10022557m.g Thhalv10006758m.g Thhalv10019828m.g Thhalv10025856m.g Thhalv10011918m.g Thhalv10001033m.g Thhalv10010298m.g Thhalv10000790m.g Thhalv10008642m.g Thhalv10001080m.g Thhalv10016449m.g Thhalv10021941m.g Thhalv10026857m.g Thhalv10025330m.g Thhalv10004219m.g Thhalv10006956m.g Thhalv10025409m.g Thhalv10011497m.g Thhalv10021334m.g Thhalv10009713m.g Thhalv10022321m.g Thhalv10016470m.g Thhalv10026355m.g Thhalv10001420m.g
Thhalv10025652m.g Thhalv10022647m.g Thhalv10011193m.g Thhalv10019051m.g Thhalv10006866m.g Thhalv10017560m.g Thhalv10014401m.g Thhalv10027228m.g Thhalv10025278m.g Thhalv10010374m.g Thhalv10010768m.g Thhalv10017988m.g Thhalv10025118m.g Thhalv10026034m.g Thhalv10019628m.g Thhalv10013720m.g Thhalv10006595m.g Thhalv10012445m.g Thhalv10000100m.g Thhalv10000147m.g Thhalv10025724m.g Thhalv10004851m.g Thhalv10006027m.g Thhalv10004507m.g Thhalv10010732m.g
Thhalv10020526m.g Thhalv10002901m.g Thhalv10014348m.g Thhalv10027536m.g Thhalv10008792m.g Thhalv10007173m.g Thhalv10001438m.g Thhalv10019862m.g Thhalv10004927m.g Thhalv10020029m.g Thhalv10006838m.g Thhalv10004509m.g Thhalv10004575m.g Thhalv10018060m.g Thhalv10001562m.g Thhalv10021920m.g Thhalv10025863m.g Thhalv10000566m.g Thhalv10011011m.g Thhalv10000972m.g Thhalv10020353m.g Thhalv10004764m.g Thhalv10005854m.g Thhalv10007900m.g Thhalv10025259m.g
Thhalv10025694m.g Thhalv10019695m.g Thhalv10013319m.g Thhalv10008578m.g Thhalv10011678m.g Thhalv10013186m.g Thhalv10012984m.g Thhalv10016366m.g Thhalv10018160m.g Thhalv10024825m.g Thhalv10011061m.g Thhalv10024846m.g Thhalv10025672m.g Thhalv10004426m.g Thhalv10022032m.g Thhalv10028858m.g Thhalv10005192m.g Thhalv10027057m.g Thhalv10027164m.g Thhalv10017238m.g Thhalv10001520m.g Thhalv10002635m.g Thhalv10004392m.g Thhalv10027620m.g Thhalv10004896m.g
Thhalv10001415m.g Thhalv10003553m.g Thhalv10010015m.g Thhalv10023968m.g Thhalv10014771m.g Thhalv10024377m.g Thhalv10014152m.g Thhalv10018493m.g Thhalv10025461m.g Thhalv10025390m.g Thhalv10026342m.g Thhalv10003828m.g Thhalv10008519m.g Thhalv10010679m.g Thhalv10001488m.g Thhalv10011022m.g Thhalv10004991m.g Thhalv10018443m.g Thhalv10017205m.g Thhalv10014705m.g Thhalv10008634m.g Thhalv10026604m.g Thhalv10028477m.g Thhalv10025186m.g Thhalv10020050m.g
Thhalv10009901m.g Thhalv10024286m.g Thhalv10020281m.g Thhalv10026295m.g Thhalv10003943m.g Thhalv10013006m.g Thhalv10012721m.g Thhalv10017557m.g Thhalv10025855m.g Thhalv10017574m.g Thhalv10024358m.g Thhalv10004994m.g Thhalv10013560m.g Thhalv10004024m.g Thhalv10008055m.g Thhalv10018706m.g Thhalv10007711m.g Thhalv10020604m.g Thhalv10027739m.g Thhalv10013616m.g Thhalv10014478m.g Thhalv10008932m.g Thhalv10024632m.g Thhalv10004800m.g Thhalv10012251m.g
Thhalv10022806m.g Thhalv10022536m.g Thhalv10023609m.g Thhalv10001032m.g Thhalv10002998m.g Thhalv10024326m.g Thhalv10012962m.g Thhalv10022555m.g Thhalv10024542m.g Thhalv10027309m.g Thhalv10009458m.g Thhalv10001750m.g Thhalv10011200m.g Thhalv10026647m.g Thhalv10018589m.g Thhalv10010909m.g Thhalv10026947m.g Thhalv10005800m.g Thhalv10026600m.g Thhalv10005107m.g Thhalv10024879m.g Thhalv10006642m.g Thhalv10024319m.g Thhalv10007319m.g Thhalv10026037m.g
Thhalv10022722m.g Thhalv10018994m.g Thhalv10006890m.g Thhalv10002583m.g Thhalv10012693m.g Thhalv10001783m.g Thhalv10002918m.g Thhalv10002753m.g Thhalv10017796m.g Thhalv10025805m.g Thhalv10017308m.g Thhalv10017407m.g Thhalv10017305m.g Thhalv10021264m.g Thhalv10009449m.g Thhalv10028432m.g Thhalv10004744m.g Thhalv10003968m.g Thhalv10004987m.g Thhalv10019648m.g Thhalv10017849m.g Thhalv10017701m.g Thhalv10018758m.g Thhalv10021390m.g Thhalv10026787m.g
Thhalv10017072m.g Thhalv10000961m.g Thhalv10021542m.g Thhalv10025002m.g Thhalv10024449m.g Thhalv10002869m.g Thhalv10008111m.g Thhalv10003891m.g Thhalv10009773m.g Thhalv10010243m.g Thhalv10023287m.g Thhalv10026028m.g Thhalv10019672m.g Thhalv10018983m.g Thhalv10025988m.g Thhalv10003223m.g Thhalv10016305m.g Thhalv10020543m.g Thhalv10022040m.g Thhalv10024610m.g Thhalv10026008m.g Thhalv10010829m.g Thhalv10016966m.g Thhalv10014113m.g Thhalv10019285m.g
Thhalv10014764m.g Thhalv10021067m.g Thhalv10024362m.g Thhalv10000654m.g Thhalv10022308m.g Thhalv10019188m.g Thhalv10027050m.g Thhalv10012748m.g Thhalv10013483m.g Thhalv10017901m.g Thhalv10019904m.g Thhalv10007870m.g Thhalv10008603m.g Thhalv10020306m.g Thhalv10005239m.g Thhalv10017852m.g Thhalv10020270m.g Thhalv10012764m.g Thhalv10021632m.g Thhalv10010329m.g Thhalv10006023m.g Thhalv10021298m.g Thhalv10001613m.g Thhalv10020599m.g Thhalv10018193m.g
Thhalv10027024m.g Thhalv10003852m.g Thhalv10016859m.g Thhalv10021428m.g Thhalv10009063m.g Thhalv10026242m.g Thhalv10015959m.g Thhalv10001791m.g Thhalv10027122m.g Thhalv10015396m.g Thhalv10000249m.g Thhalv10018918m.g Thhalv10016259m.g Thhalv10021572m.g Thhalv10000054m.g Thhalv10026144m.g Thhalv10011372m.g Thhalv10003869m.g Thhalv10013981m.g Thhalv10004796m.g Thhalv10026616m.g Thhalv10003847m.g Thhalv10020994m.g Thhalv10015221m.g Thhalv10024402m.g
Thhalv10023128m.g Thhalv10008131m.g Thhalv10014483m.g Thhalv10012528m.g Thhalv10013668m.g Thhalv10014918m.g Thhalv10026962m.g Thhalv10012958m.g Thhalv10011289m.g Thhalv10021610m.g Thhalv10001891m.g Thhalv10018849m.g Thhalv10025143m.g Thhalv10021809m.g Thhalv10009742m.g Thhalv10004561m.g Thhalv10004207m.g Thhalv10001446m.g Thhalv10002557m.g Thhalv10002522m.g Thhalv10025077m.g Thhalv10020155m.g Thhalv10026864m.g Thhalv10020467m.g Thhalv10003647m.g
Thhalv10026853m.g Thhalv10006172m.g Thhalv10026393m.g Thhalv10001743m.g Thhalv10022414m.g Thhalv10024923m.g Thhalv10003841m.g Thhalv10016752m.g Thhalv10018227m.g Thhalv10012624m.g Thhalv10017361m.g Thhalv10017925m.g Thhalv10028869m.g Thhalv10025513m.g Thhalv10022776m.g Thhalv10001572m.g Thhalv10024196m.g Thhalv10025886m.g Thhalv10014095m.g Thhalv10007360m.g Thhalv10016975m.g Thhalv10002505m.g Thhalv10007367m.g Thhalv10010478m.g Thhalv10005606m.g
Thhalv10022893m.g Thhalv10007234m.g Thhalv10017720m.g Thhalv10024261m.g Thhalv10019226m.g Thhalv10018140m.g Thhalv10013003m.g Thhalv10007449m.g Thhalv10025319m.g Thhalv10015645m.g Thhalv10024900m.g Thhalv10003839m.g Thhalv10011681m.g Thhalv10004626m.g Thhalv10023031m.g Thhalv10012852m.g Thhalv10023151m.g Thhalv10018165m.g Thhalv10017486m.g Thhalv10023259m.g Thhalv10021259m.g Thhalv10023100m.g Thhalv10001007m.g Thhalv10003965m.g Thhalv10012601m.g

Regulon: Thhalv10021052m.g targets
